Glycine and Serine Metabolism in Dubosiella newyorkensis NYU BL A4
Subsystem of EMBL GEMs Dubosiella newyorkensis NYU BL A4, a genome-scale metabolic model of Dubosiella newyorkensis NYU BL A4. It holds 8 reactions and 7 genes.
The model file names no subsystems; reactions are grouped by the subsystem or pathway that their identifiers have in BiGG, VMH, KEGG or MetaCyc, so a group may be only a fragment of its pathway.

1. Alanine glyoxylate aminotransferase  irreversible (AGTi), EC 2.6.1.44
   L-Alanine + Glyoxylate ⇌ Glycine + Pyruvate  (cytosol)

2. Glycine hydroxymethyltransferase, reversible (GHMT2r), EC 2.1.2.1
   L-Serine + 5,6,7,8-Tetrahydrofolate ⇌ Glycine + H2O + 5,10-Methylenetetrahydrofolate  (cytosol)
   Genes: BO225_RS00935

3. Glycerate kinase (GLYCK2), EC 2.7.1.31
   ATP + (R)-Glycerate → D-Glycerate 2-phosphate + ADP + H+  (cytosol)
   Genes: BO225_RS02920

4. Phosphoglycerate dehydrogenase (PGCD), EC 1.1.1.95
   3-Phospho-D-glycerate + Nicotinamide adenine dinucleotide → 3-Phosphohydroxypyruvate + H+ + Nicotinamide adenine dinucleotide - reduced  (cytosol)
   Genes: BO225_RS10725

5. Phosphoserine transaminase (PSERT), EC 2.6.1.52
   3-Phosphohydroxypyruvate + L-Glutamate → 2-Oxoglutarate + O-Phospho-L-serine  (cytosol)
   Genes: serC

6. Phosphoserine phosphatase (L-serine) (PSP_L), EC 3.1.3.3
   H2O + O-Phospho-L-serine → Phosphate + L-Serine  (cytosol)
   Genes: BO225_RS03660

7. L-serine deaminase (SERD_L), EC 4.3.1.19
   L-Serine → Ammonium + Pyruvate  (cytosol)
   Genes: BO225_RS03280 or ilvA

8. L-threonine dehydrogenase (THRD), EC 1.1.1.103
   Nicotinamide adenine dinucleotide + L-Threonine → L-2-Amino-3-oxobutanoate + H+ + Nicotinamide adenine dinucleotide - reduced  (cytosol)

Genes: BO225_RS00935, BO225_RS02920, BO225_RS10725, serC, BO225_RS03660, BO225_RS03280, ilvA